Flp/Tad pili in Croceimicrobium hydrocarbonivorans A20-9

Genome GCF_014524565.1 (Bacteroidota); 1 of 12 orthologous groups present.

- TadD, Flp/Tad pilus assembly pilotin TadD, contains TPR repeats (COG5010): H4K34_RS02335 (WP_210759229.1, 811 aa), H4K34_RS02375 (WP_210759237.1, 396 aa), H4K34_RS08700 (WP_210760433.1, 565 aa), H4K34_RS15345 (WP_210758270.1, 374 aa)
Not found in this genome: CpaA (COG4960), CpaB (COG3745), CpaC (COG4964), CpaE (COG4963), CpaF (COG4962), Flp (COG3847), RcpB (COG6008), TadB (COG4965), TadC (COG2064), TadE (COG4961), TadF (COG6007)
